Iron uptake and transport in root vascular system

Organism: Phaseolus vulgaris
Source: Plant Reactome R-PVU-9025727; GO: iron ion transport (GO:0006826)

Inferred computationally, by protein orthology, from the curated rice pathway; names of forms and residue numbers follow that pathway's proteins.

Part of: Response to iron deficiency

Steps (the source gives no order; links and order are inferred where one step's product is used by another), forming a cycle whose starting point here is arbitrary:

Step 1. Fe(III)-DMA influx through YSL15 membrane transporter
Inputs: Fe(III)-DMA [extracellular region]
Outputs: Fe(III)-DMA [cytosol]
Where:
  Fe(III)-DMA = complex of 2'-deoxymugineic acid, Fe3+
Leads to: step 2

Step 2. Export of Fe(III)-DMA from xylem cell to extracellular space
Inputs: Fe(III)-DMA [cytosol]
Outputs: Fe(III)-DMA [extracellular region]
Leads to: step 1, step 3, step 4

Step 3. Fe(III)-DMA influx through YSL16 membrane transporter
Inputs: Fe(III)-DMA [extracellular region]
Outputs: Fe(III)-DMA [cytosol]
Catalysed by: Homologues of YSL15 [plasma membrane], iron chelate transmembrane transporter activity
Where:
  Homologues of YSL15 = any of LOC137830934, LOC137826723, YSL3, LOC137816971
Leads to: step 2

Step 4. Import of Fe(III)-DMA from extracellular space to phloem cell
Inputs: Fe(III)-DMA [extracellular region]
Outputs: Fe(III)-DMA [cytosol]
Leads to: step 2

Step 5. Export of Fe(II)-NA from xylem cell to extracellular space
Inputs: Fe(II)-NA [cytosol]
Outputs: Fe(II)-NA [extracellular region]
Where:
  Fe(II)-NA = complex of nicotianamine, Fe2+
  nicotianamine = (S,S,S)-nicotianamine
Leads to: step 6

Step 6. Import of Fe(II)-NA from extracelluar space to phloem cell
Inputs: Fe(II)-NA [extracellular region]
Outputs: Fe(II)-NA [cytosol]
Catalysed by: Homologues of YSL15 [plasma membrane], iron-nicotianamine transmembrane transporter activity
Leads to: step 5

Step 7. DMA efflux mediated by TOM1
Inputs: 2'-deoxymugineic acid [cytosol]
Outputs: 2'-deoxymugineic acid [extracellular region]
Catalysed by: Homologues of TOM2 [plasma membrane], transmembrane transporter activity
Where:
  Homologues of TOM2 = any of LOC137809458, LOC137828103, LOC137828108, PHAVU_011G173300g, LOC137834674, LOC137829381, LOC137830739, LOC137828094

Step 8. Fe(II) influx through IRT1 membrane transporter
Inputs: Fe2+ [extracellular region]
Outputs: Fe2+ [cytosol]

Step 9. Fe(II) influx through IRT2 membrane transporter
Inputs: Fe2+ [extracellular region]
Outputs: Fe2+ [cytosol]
Catalysed by: Homologues of IRT1 [plasma membrane], zinc ion transmembrane transporter activity
Where:
  Homologues of IRT1 = any of PHAVU_003G262500g, LOC137805978

Step 10. Fe(II) influx through NRAMP1 membrane transporter
Inputs: Fe2+ [extracellular region]
Outputs: Fe2+ [cytosol]
Catalysed by: LOC137821905 [plasma membrane], iron ion transmembrane transporter activity

Step 11. Export of Fe(II) from xylem cell to extracellular space
Inputs: Fe2+ [cytosol]
Outputs: Fe2+ [extracellular region]

Step 12. Import of Fe(II) from extracellular space to phloem cell
Inputs: Fe2+ [extracellular region]
Outputs: Fe2+ [cytosol]
Catalysed by: Homologues of IRT1 [plasma membrane], zinc ion transmembrane transporter activity

Step 13. DMA efflux mediated by TOM2
Inputs: 2'-deoxymugineic acid [cytosol]
Outputs: 2'-deoxymugineic acid [extracellular region]
Catalysed by: Homologues of TOM2 [plasma membrane], transmembrane transporter activity

Genes (15): LOC137805978, LOC137809458, LOC137816971, LOC137821905, LOC137826723, LOC137828094, LOC137828103, LOC137828108, LOC137829381, LOC137830739, LOC137830934, LOC137834674, PHAVU_003G262500g, PHAVU_011G173300g, YSL3